One subsystem of EMBL GEMs Devosia geojensis BD c194, a genome-scale metabolic model of Devosia geojensis BD c194: 56 reactions and 16 genes.
The model file names no subsystems; reactions are grouped by the subsystem or pathway that their identifiers have in BiGG, VMH, KEGG or MetaCyc, so a group may be only a fragment of its pathway.

1. Acyl-CoA dehydrogenase (butanoyl-CoA), EC 1.3.99.3
   Butanoyl-CoA + FAD <-> Crotonoyl-CoA + FADH2  (cytosol)
   Genes: WP_046109520.1

2. 3-hydroxyacyl-CoA dehydratase (3-hydroxybutanoyl-CoA), EC 4.2.1.55
   (S)-3-Hydroxybutanoyl-CoA <-> Crotonoyl-CoA + H2O  (cytosol)
   Genes: WP_046108259.1 or WP_083988983.1

3. Acyl-CoA dehydrogenase (hexanoyl-CoA), EC 1.3.99.3
   FAD + Hexanoyl-CoA (n-C6:0CoA) <-> FADH2 + Trans-Hex-2-enoyl-CoA  (cytosol)
   Genes: WP_046109520.1

4. 3-hydroxyacyl-CoA dehydratase (3-hydroxyhexanoyl-CoA), EC 4.2.1.74
   (S)-3-Hydroxyhexanoyl-CoA <-> H2O + Trans-Hex-2-enoyl-CoA  (cytosol)
   Genes: WP_046108259.1 or WP_083988983.1

5. Acyl-CoA dehydrogenase (octanoyl-CoA), EC 1.3.99.3
   FAD + Octanoyl-CoA (n-C8:0CoA) <-> FADH2 + Trans-Oct-2-enoyl-CoA  (cytosol)
   Genes: WP_046109520.1

6. 3-hydroxyacyl-CoA dehydratase (3-hydroxyoctanoyl-CoA), EC 4.2.1.74
   (S)-3-Hydroxyoctanoyl-CoA <-> H2O + Trans-Oct-2-enoyl-CoA  (cytosol)
   Genes: WP_046108259.1 or WP_083988983.1

7. Acyl-CoA dehydrogenase (dodecanoyl-CoA), EC 1.3.99.3
   Dodecanoyl-CoA (n-C12:0CoA) + FAD -> Trans-Dodec-2-enoyl-CoA + FADH2  (cytosol)
   Genes: WP_046109520.1

8. 3-hydroxyacyl-CoA dehydratase (3-hydroxydodecanoyl-CoA), EC 4.2.1.74
   (S)-3-Hydroxydodecanoyl-CoA <-> Trans-Dodec-2-enoyl-CoA + H2O  (cytosol)
   Genes: WP_046108259.1 or WP_083988983.1

9. Acyl-CoA dehydrogenase (tetradecanoyl-CoA), EC 1.3.99.3
   FAD + Tetradecanoyl-CoA (n-C14:0CoA) <-> FADH2 + Trans-Tetradec-2-enoyl-CoA  (cytosol)
   Genes: WP_046109520.1

10. 3-cis-2-trans-enoyl-CoA isomerase, EC 5.3.3.8
   Tetradecenoyl-CoA (n-C14:1CoA) <-> Trans-Tetradec-2-enoyl-CoA  (cytosol)
   Genes: WP_046108259.1 or WP_083989111.1

11. 3-hydroxyacyl-CoA dehydratase (3-hydroxytetradecanoyl-CoA), EC 4.2.1.74
   (S)-3-Hydroxytetradecanoyl-CoA <-> H2O + Trans-Tetradec-2-enoyl-CoA  (cytosol)
   Genes: WP_046108259.1 or WP_083988983.1

12. Acyl-CoA dehydrogenase (octadecanoyl-CoA)
   FAD + Stearoyl-CoA (n-C18:0CoA) <-> FADH2 + Trans-Octadec-2-enoyl-CoA  (cytosol)
   Genes: WP_046109520.1

13. 3-cis-2-trans-enoyl-CoA isomerase, EC 5.3.3.8
   Octadecenoyl-CoA (n-C18:1CoA) <-> Trans-Octadec-2-enoyl-CoA  (cytosol)
   Genes: WP_046108259.1 or WP_083989111.1

14. 3-hydroxyacyl-CoA dehydratase (3-hydroxyoctadecanoyl-CoA), EC 4.2.1.134
   (S)-3-Hydroxyoctadecanoyl-CoA <-> H2O + Trans-Octadec-2-enoyl-CoA  (cytosol)
   Genes: WP_046108259.1 or WP_083988983.1

15. 3-cis-2-trans-enoyl-CoA isomerase, EC 5.3.3.8
   Hexadecenoyl-CoA (n-C16:1CoA) <-> Trans-Hexadec-2-enoyl-CoA  (cytosol)
   Genes: WP_046108259.1 or WP_083989111.1

16. Acyl-CoA dehydrogenase (hexadecanoyl-CoA), EC 1.3.99.3
   FAD + Palmitoyl-CoA (n-C16:0CoA) <-> FADH2 + Trans-Hexadec-2-enoyl-CoA  (cytosol)
   Genes: WP_046109520.1

17. 3-hydroxyacyl-CoA dehydratase (3-hydroxyhexadecanoyl-CoA), EC 4.2.1.74
   (S)-3-Hydroxyhexadecanoyl-CoA <-> H2O + Trans-Hexadec-2-enoyl-CoA  (cytosol)
   Genes: WP_046108259.1 or WP_083988983.1

18. Acetyl-CoA C-acetyltransferase, EC 2.3.1.9
   2 Acetyl-CoA <-> Acetoacetyl-CoA + CoA  (cytosol)
   Genes: WP_046109111.1 or WP_046109113.1 or WP_046109531.1

19. 3-hydroxyacyl-CoA dehydrogenase (acetoacetyl-CoA), EC 1.1.1.35
   Acetoacetyl-CoA + H+ + NADH <-> (S)-3-Hydroxybutanoyl-CoA + NAD+  (cytosol)
   Genes: WP_083988983.1

20. 3-hydroxyacyl-CoA dehydrogenase (acetoacetyl-CoA), EC 1.1.1.35
   (S)-3-Hydroxybutanoyl-CoA + NAD+ -> Acetoacetyl-CoA + H+ + NADH  (cytosol)
   Genes: WP_083988983.1 or WP_083989111.1

21. 3-ketoacyl-CoA thiolase, EC 2.3.1.9
   Acetoacetyl-CoA + CoA -> 2 Acetyl-CoA  (cytosol)
   Genes: WP_046109531.1

22. Acetyl-CoA C-acyltransferase (butanoyl-CoA) (r), EC 2.3.1.9
   Acetyl-CoA + Butanoyl-CoA <-> 3-Oxohexanoyl-CoA + CoA  (cytosol)
   Genes: WP_046109531.1

23. 3-hydroxyacyl-CoA dehydrogenase (3-oxohexanoyl-CoA), EC 1.1.1.35
   3-Oxohexanoyl-CoA + H+ + NADH <-> (S)-3-Hydroxyhexanoyl-CoA + NAD+  (cytosol)
   Genes: WP_083988983.1

24. 3-hydroxyacyl-CoA dehydrogenase (3-oxohexanoyl-CoA), EC 1.1.1.35
   (S)-3-Hydroxyhexanoyl-CoA + NAD+ -> 3-Oxohexanoyl-CoA + H+ + NADH  (cytosol)
   Genes: WP_083988983.1 or WP_083989111.1

25. Acetyl-CoA C-acyltransferase (hexanoyl-CoA) (r), EC 2.3.1.9
   Acetyl-CoA + Hexanoyl-CoA (n-C6:0CoA) <-> 3-Oxooctanoyl-CoA + CoA  (cytosol)
   Genes: WP_046109531.1

26. 3-hydroxyacyl-CoA dehydrogenase (3-oxooctanoyl-CoA), EC 1.1.1.35
   3-Oxooctanoyl-CoA + H+ + NADH <-> (S)-3-Hydroxyoctanoyl-CoA + NAD+  (cytosol)
   Genes: WP_083988983.1

27. 3-hydroxyacyl-CoA dehydrogenase (3-oxooctanoyl-CoA), EC 1.1.1.35
   (S)-3-Hydroxyoctanoyl-CoA + NAD+ -> 3-Oxooctanoyl-CoA + H+ + NADH  (cytosol)
   Genes: WP_083988983.1 or WP_083989111.1

28. Acetyl-CoA C-acyltransferase (octanoyl-CoA) (r), EC 2.3.1.9
   Acetyl-CoA + Octanoyl-CoA (n-C8:0CoA) <-> 3-Oxodecanoyl-CoA + CoA  (cytosol)
   Genes: WP_046109531.1

29. 3-hydroxyacyl-CoA dehydrogenase (3-oxodecanoyl-CoA), EC 1.1.1.35
   3-Oxodecanoyl-CoA + H+ + NADH <-> (S)-3-Hydroxydecanoyl-CoA + NAD+  (cytosol)
   Genes: WP_083988983.1

30. 3-hydroxyacyl-CoA dehydratase (3-hydroxydecanoyl-CoA), EC 4.2.1.74
   (S)-3-Hydroxydecanoyl-CoA <-> Trans-Dec-2-enoyl-CoA + H2O  (cytosol)
   Genes: WP_046108259.1 or WP_083988983.1

31. Acyl-CoA dehydrogenase (decanoyl-CoA), EC 1.3.99.3
   Decanoyl-CoA (n-C10:0CoA) + FAD <-> Trans-Dec-2-enoyl-CoA + FADH2  (cytosol)
   Genes: WP_046109520.1

32. 3-hydroxyacyl-CoA dehydrogenase (3-oxodecanoyl-CoA), EC 1.1.1.35
   (S)-3-Hydroxydecanoyl-CoA + NAD+ -> 3-Oxodecanoyl-CoA + H+ + NADH  (cytosol)
   Genes: WP_083988983.1 or WP_083989111.1

33. Acetyl-CoA C-acyltransferase (dodecanoyl-CoA) (r), EC 2.3.1.9
   Acetyl-CoA + Dodecanoyl-CoA (n-C12:0CoA) <-> 3-Oxotetradecanoyl-CoA + CoA  (cytosol)
   Genes: WP_046109531.1

34. 3-hydroxyacyl-CoA dehydrogenase (3-oxotetradecanoyl-CoA), EC 1.1.1.35
   3-Oxotetradecanoyl-CoA + H+ + NADH <-> (S)-3-Hydroxytetradecanoyl-CoA + NAD+  (cytosol)
   Genes: WP_083988983.1

35. 3-hydroxyacyl-CoA dehydrogenase (3-oxotetradecanoyl-CoA), EC 1.1.1.35
   (S)-3-Hydroxytetradecanoyl-CoA + NAD+ -> 3-Oxotetradecanoyl-CoA + H+ + NADH  (cytosol)
   Genes: WP_083988983.1 or WP_083989111.1

36. Acetyl-CoA C-acyltransferase (tetradecanoyl-CoA) (r), EC 2.3.1.9
   Acetyl-CoA + Tetradecanoyl-CoA (n-C14:0CoA) <-> 3-Oxohexadecanoyl-CoA + CoA  (cytosol)
   Genes: WP_046109531.1

37. 3-hydroxyacyl-CoA dehydrogenase (3-oxohexadecanoyl-CoA), EC 1.1.1.35
   3-Oxohexadecanoyl-CoA + H+ + NADH <-> (S)-3-Hydroxyhexadecanoyl-CoA + NAD+  (cytosol)
   Genes: WP_083988983.1

38. 3-hydroxyacyl-CoA dehydrogenase (3-oxohexadecanoyl-CoA), EC 1.1.1.35
   (S)-3-Hydroxyhexadecanoyl-CoA + NAD+ -> 3-Oxohexadecanoyl-CoA + H+ + NADH  (cytosol)
   Genes: WP_083988983.1 or WP_083989111.1

39. Acetyl-CoA acyltransferase (hexadecanoyl-CoA), (r)
   3-Oxooctadecanoyl-CoA + CoA <-> Acetyl-CoA + Palmitoyl-CoA (n-C16:0CoA)  (cytosol)
   Genes: WP_046109531.1

40. Acetyl-CoA carboxylase, EC 6.4.1.2
   Acetyl-CoA + ATP + Bicarbonate -> ADP + H+ + Malonyl-CoA + Phosphate  (cytosol)

41. Malonyl-CoA-ACP transacylase, EC 2.3.1.86
   Acyl carrier protein + Malonyl-CoA <-> CoA + Malonyl-[acyl-carrier protein]  (cytosol)
   Genes: WP_046106914.1 or (WP_046106912.1 and WP_046106914.1)

42. Fatty acid biosynthesis (n-C12:0)
   Acetoacetyl-ACP + 14 H+ + 4 Malonyl-[acyl-carrier protein] + 10 NADPH -> 4 Acyl carrier protein + 4 CO2 + Dodecanoyl-ACP (n-C12:0ACP) + 5 H2O + 10 NADP+  (cytosol)
   Genes: (WP_046106913.1 and WP_046106922.1 and WP_046109746.1 and WP_046110502.1) or (WP_046106913.1 and WP_046109746.1 and WP_046110501.1 and WP_046110502.1)

43. Acetyl-CoA ACP transacylase, EC 2.3.1.86
   Acyl carrier protein + Acetyl-CoA <-> Acetyl-ACP + CoA  (cytosol)
   Genes: WP_046106922.1 or WP_046109191.1 or WP_046110501.1 or (WP_046106912.1 and WP_046109191.1)

44. Beta-ketoacyl-ACP synthase, EC 2.3.1.86
   Acetyl-ACP + H+ + Malonyl-[acyl-carrier protein] -> Acyl carrier protein + Acetoacetyl-ACP + CO2  (cytosol)
   Genes: WP_046106922.1 or WP_046109191.1 or WP_046110501.1

45. Fatty acid biosynthesis (n-C14:0)
   Acetoacetyl-ACP + 17 H+ + 5 Malonyl-[acyl-carrier protein] + 12 NADPH -> 5 Acyl carrier protein + 5 CO2 + 6 H2O + Myristoyl-ACP (n-C14:0ACP) + 12 NADP+  (cytosol)
   Genes: (WP_046106913.1 and WP_046106922.1 and WP_046109746.1 and WP_046110502.1) or (WP_046106913.1 and WP_046109746.1 and WP_046110501.1 and WP_046110502.1)

46. Fatty acid biosynthesis (n-C16:0)
   Acetoacetyl-ACP + 20 H+ + 6 Malonyl-[acyl-carrier protein] + 14 NADPH -> 6 Acyl carrier protein + 6 CO2 + 7 H2O + 14 NADP+ + Palmitoyl-ACP (n-C16:0ACP)  (cytosol)
   Genes: (WP_046106913.1 and WP_046106922.1 and WP_046109746.1 and WP_046110502.1) or (WP_046106913.1 and WP_046109746.1 and WP_046110501.1 and WP_046110502.1)

47. 3-hydroxy-myristoyl-ACP synthesis
   Dodecanoyl-ACP (n-C12:0ACP) + 2 H+ + Malonyl-[acyl-carrier protein] + NADPH -> (R)-3-Hydroxytetradecanoyl-[acyl-carrier protein] + Acyl carrier protein + CO2 + NADP+  (cytosol)
   Genes: (WP_046106913.1 and WP_046106922.1) or (WP_046106913.1 and WP_046110501.1)

48. Beta-ketoacyl-ACP synthase (2), EC 2.3.1.180
   Acetyl-CoA + H+ + Malonyl-[acyl-carrier protein] -> Acetoacetyl-ACP + CO2 + CoA  (cytosol)
   Genes: WP_046106922.1 or WP_046109191.1

49. Malonyl-ACP decarboxylase, EC 4.1.1.87
   H+ + Malonyl-[acyl-carrier protein] -> Acetyl-ACP + CO2  (cytosol)
   Genes: WP_046106922.1 or WP_046109191.1 or WP_046110501.1

50. Acetyl-CoA C-acyltransferase (decanoyl-CoA) (r), EC 2.3.1.9
   3-Oxododecanoyl-CoA + CoA -> Acetyl-CoA + Decanoyl-CoA (n-C10:0CoA)  (cytosol)
   Genes: WP_046109531.1

51. CDP-Diacylglycerol pyrophostatase (Ecoli)
   H2O + 0.02 CDPdiacylglycerol (E coli) -> CMP + 2 H+ + 0.02 Phosphatidate (E.coli)  (cytosol)

52. CDP-Diacylglycerol synthetase (Ecoli)
   CTP + H+ + 0.02 Phosphatidate (E.coli) <-> Diphosphate + 0.02 CDPdiacylglycerol (E coli)  (cytosol)
   Genes: WP_083988920.1

53. 3-hydroxyacyl-CoA dehydrogenase (3-oxododecanoyl-CoA), EC 1.1.1.35
   3-Oxododecanoyl-CoA + H+ + NADH <-> (S)-3-Hydroxydodecanoyl-CoA + NAD+  (cytosol)
   Genes: WP_083988983.1

54. 3-hydroxyacyl-CoA dehydrogenase (3-oxododecanoyl-CoA), EC 1.1.1.35
   (S)-3-Hydroxydodecanoyl-CoA + NAD+ -> 3-Oxododecanoyl-CoA + H+ + NADH  (cytosol)
   Genes: WP_083988983.1 or WP_083989111.1

55. 3-hydroxyacyl-CoA dehydrogenase (3-oxooctadecanoyl-CoA), peroxisomal, EC 1.1.1.35
   3-Oxooctadecanoyl-CoA + H+ + NADH <-> (S)-3-Hydroxyoctadecanoyl-CoA + NAD+  (cytosol)
   Genes: WP_083988983.1

56. 3-hydroxyacyl-CoA dehydrogenase (3-oxooctadecanoyl-CoA), EC 1.1.1.35
   (S)-3-Hydroxyoctadecanoyl-CoA + NAD+ -> 3-Oxooctadecanoyl-CoA + H+ + NADH  (cytosol)
   Genes: WP_083988983.1 or WP_083989111.1

Genes: WP_046109111.1, WP_046109113.1, WP_046109531.1, WP_046109520.1, WP_046106922.1, WP_046109191.1, WP_046110501.1, WP_046106912.1, WP_046106913.1, WP_046109746.1, WP_046110502.1, WP_046108259.1, WP_083989111.1, WP_083988920.1, WP_083988983.1, WP_046106914.1

Subsystem: Membrane Lipid Metabolism